Organism: Aegilops tauschii
Source: MapMan bin assignment (PLAZA 5.0)

Genes assigned to this bin (1):
- AET1Gv20633500

MapMan bin: RNA processing > organelle machinery > RNA modification > C-to-U RNA editing > PPR-type RNA editing factor activities > RNA editing factor (MEF35)
Identifier: 16.11.3.3.4.25
Parent bin: RNA processing > organelle machinery > RNA modification > C-to-U RNA editing > PPR-type RNA editing factor activities
